A KEGG organism pathway
Organism: Temnothorax americanus (Eukaryotes > Animals > Insects > Hymenoptera)
The steps and any description are KEGG's general ones. This genome's genes are matched to them by orthology.
Only part of this genome's gene assignments is listed here.

[Reactions]
  Dolichyl phosphate D-mannose + [Protein]-L-serine => (Man)1 (Ser/Thr)1. Dolichyl phosphate D-mannose + [Protein]-L-serine <=> Dolichyl phosphate + G13027 (R07620, EC 2.4.1.109). Catalysed by dolichyl-phosphate-mannose-protein mannosyltransferase: Rt (143902953), Twisted (143904407).
  (GalNAc)1 (GlcNAc)1 (Man)1 (Rib-ol)1 (P)2 (Ser/Thr)1 => (GalNAc)1 (GlcNAc)1 (Man)1 (Rib-ol)2 (P)3 (Ser/Thr)1. G13093 + CDP-ribitol <=> G13094 + CMP (R12295, EC 2.7.8.-). Catalysed by fukutin-related protein: 143901718.
  (GalNAc)1 (GlcA)1 (GlcNAc)1 (Man)1 (Rib-ol)2 (Xyl)1 (P)3 (Ser/Thr)1 => (GalNAc)1 (GlcA)1 (GlcNAc)1 (Man)1 (Rib-ol)2 (Xyl)2 (P)3 (Ser/Thr)1. G13096 + UDP-D-xylose <=> G13097 + UDP (R12297, EC 2.4.2.-). Catalysed by glycosyltransferase-like protein LARGE: 143899511.
  (GalNAc)1 (GlcA)1 (GlcNAc)1 (Man)1 (Rib-ol)2 (Xyl)2 (P)3 (Ser/Thr)1 => (GalNAc)1 (GlcA)2 (GlcNAc)1 (Man)1 (Rib-ol)2 (Xyl)2 (P)3 (Ser/Thr)1. G13097 + UDP-D-glucuronate <=> G13098 + UDP (R12298, EC 2.4.1.-). Catalysed by glycosyltransferase-like protein LARGE: 143899511.

Name of this pathway: Mannose type O-glycan biosynthesis - Temnothorax americanus
KEGG pathway tame00515
Class: Metabolism > Glycan biosynthesis and metabolism
